# Fatty acid elongation - Rattus norvegicus (rat)
KEGG pathway rno00062
Organism: Rattus norvegicus (rat) (Eukaryotes > Animals > Mammals > Rodents)
Derived from the reference map by orthology, which does not show that the pathway is active here.
Class: Metabolism > Lipid metabolism

Fatty acid elongation in mitochondria (module M00085, complete in this genome)
(1) Acyl-CoA + Acetyl-CoA => 3-Oxoacyl-CoA. Acyl-CoA + Acetyl-CoA <=> CoA + 3-Oxoacyl-CoA (R00391, EC 2.3.1.16). Catalysed by acetyl-CoA acyltransferase 2: Acaa2 (170465); acetyl-CoA acyltransferase: Hadhb (171155).
(2) 3-Oxoacyl-CoA <=> (3S)-3-Hydroxyacyl-CoA. (3S)-3-Hydroxyacyl-CoA + NAD+ <=> 3-Oxoacyl-CoA + NADH + H+ (R01778, EC 1.1.1.211, 1.1.1.35). Catalysed by 3-hydroxyacyl-CoA dehydrogenase: Hadh (113965); enoyl-CoA hydratase / long-chain 3-hydroxyacyl-CoA dehydrogenase: Hadha (170670).
(3) (3S)-3-Hydroxyacyl-CoA <=> trans-2,3-Dehydroacyl-CoA. (3S)-3-Hydroxyacyl-CoA <=> trans-2,3-Dehydroacyl-CoA + H2O (R02685, EC 4.2.1.17). Catalysed by enoyl-CoA hydratase: Echs1 (140547); enoyl-CoA hydratase / long-chain 3-hydroxyacyl-CoA dehydrogenase: Hadha.
(4) trans-2,3-Dehydroacyl-CoA => Acyl-CoA. Acyl-CoA + NADP+ <=> trans-2,3-Dehydroacyl-CoA + NADPH + H+ (R07162, EC 1.3.1.38). Catalysed by mitochondrial enoyl-[acyl-carrier protein] reductase / trans-2-enoyl-CoA reductase: Mecr (29470).
(5) From the substrate of step 1: Butanoyl-CoA + Acetyl-CoA => 3-Oxohexanoyl-CoA. Acetyl-CoA + Butanoyl-CoA <=> CoA + 3-Oxohexanoyl-CoA (R01177, EC 2.3.1.16). Catalysed by acetyl-CoA acyltransferase 2: Acaa2; acetyl-CoA acyltransferase: Hadhb.
(6) 3-Oxohexanoyl-CoA <=> (S)-Hydroxyhexanoyl-CoA. (S)-Hydroxyhexanoyl-CoA + NAD+ <=> 3-Oxohexanoyl-CoA + NADH + H+ (R04748, EC 1.1.1.211, 1.1.1.35). Catalysed by 3-hydroxyacyl-CoA dehydrogenase: Hadh; enoyl-CoA hydratase / long-chain 3-hydroxyacyl-CoA dehydrogenase: Hadha.
(7) (S)-Hydroxyhexanoyl-CoA <=> trans-Hex-2-enoyl-CoA. (S)-Hydroxyhexanoyl-CoA <=> trans-Hex-2-enoyl-CoA + H2O (R04749, EC 4.2.1.17). Catalysed by enoyl-CoA hydratase: Echs1; enoyl-CoA hydratase / long-chain 3-hydroxyacyl-CoA dehydrogenase: Hadha.
(8) trans-Hex-2-enoyl-CoA => Hexanoyl-CoA. trans-Hex-2-enoyl-CoA + NADPH + H+ <=> Hexanoyl-CoA + NADP+ (R06985, EC 1.3.1.38). Catalysed by mitochondrial enoyl-[acyl-carrier protein] reductase / trans-2-enoyl-CoA reductase: Mecr.
(9) Hexanoyl-CoA + Acetyl-CoA => 3-Oxooctanoyl-CoA. Hexanoyl-CoA + Acetyl-CoA <=> CoA + 3-Oxooctanoyl-CoA (R04747, EC 2.3.1.16). Catalysed by acetyl-CoA acyltransferase 2: Acaa2; acetyl-CoA acyltransferase: Hadhb.
(10) 3-Oxooctanoyl-CoA <=> (S)-3-Hydroxyoctanoyl-CoA. (S)-3-Hydroxyoctanoyl-CoA + NAD+ <=> 3-Oxooctanoyl-CoA + NADH + H+ (R04745, EC 1.1.1.211, 1.1.1.35). Catalysed by 3-hydroxyacyl-CoA dehydrogenase: Hadh; enoyl-CoA hydratase / long-chain 3-hydroxyacyl-CoA dehydrogenase: Hadha.
(11) (S)-3-Hydroxyoctanoyl-CoA <=> trans-Oct-2-enoyl-CoA. (S)-3-Hydroxyoctanoyl-CoA <=> trans-Oct-2-enoyl-CoA + H2O (R04746, EC 4.2.1.17). Catalysed by enoyl-CoA hydratase: Echs1; enoyl-CoA hydratase / long-chain 3-hydroxyacyl-CoA dehydrogenase: Hadha.
(12) trans-Oct-2-enoyl-CoA => Octanoyl-CoA. Octanoyl-CoA + NADP+ <=> trans-Oct-2-enoyl-CoA + NADPH + H+ (R03776, EC 1.3.1.38). Catalysed by mitochondrial enoyl-[acyl-carrier protein] reductase / trans-2-enoyl-CoA reductase: Mecr.
(13) Octanoyl-CoA + Acetyl-CoA => 3-Oxodecanoyl-CoA. Octanoyl-CoA + Acetyl-CoA <=> CoA + 3-Oxodecanoyl-CoA (R03778, EC 2.3.1.16). Catalysed by acetyl-CoA acyltransferase 2: Acaa2; acetyl-CoA acyltransferase: Hadhb.
(14) 3-Oxodecanoyl-CoA <=> (S)-Hydroxydecanoyl-CoA. (S)-Hydroxydecanoyl-CoA + NAD+ <=> 3-Oxodecanoyl-CoA + NADH + H+ (R04743, EC 1.1.1.211, 1.1.1.35). Catalysed by 3-hydroxyacyl-CoA dehydrogenase: Hadh; enoyl-CoA hydratase / long-chain 3-hydroxyacyl-CoA dehydrogenase: Hadha.
(15) (S)-Hydroxydecanoyl-CoA <=> trans-Dec-2-enoyl-CoA. (S)-Hydroxydecanoyl-CoA <=> trans-Dec-2-enoyl-CoA + H2O (R04744, EC 4.2.1.17). Catalysed by enoyl-CoA hydratase: Echs1; enoyl-CoA hydratase / long-chain 3-hydroxyacyl-CoA dehydrogenase: Hadha.
(16) trans-Dec-2-enoyl-CoA => Decanoyl-CoA. Decanoyl-CoA + NADP+ <=> trans-Dec-2-enoyl-CoA + NADPH + H+ (R04753, EC 1.3.1.38). Catalysed by mitochondrial enoyl-[acyl-carrier protein] reductase / trans-2-enoyl-CoA reductase: Mecr.
(17) Decanoyl-CoA + Acetyl-CoA => 3-Oxododecanoyl-CoA. Decanoyl-CoA + Acetyl-CoA <=> CoA + 3-Oxododecanoyl-CoA (R04742, EC 2.3.1.16). Catalysed by acetyl-CoA acyltransferase 2: Acaa2; acetyl-CoA acyltransferase: Hadhb.
(18) 3-Oxododecanoyl-CoA <=> (S)-3-Hydroxydodecanoyl-CoA. (S)-3-Hydroxydodecanoyl-CoA + NAD+ <=> 3-Oxododecanoyl-CoA + NADH + H+ (R04741, EC 1.1.1.211, 1.1.1.35). Catalysed by 3-hydroxyacyl-CoA dehydrogenase: Hadh; enoyl-CoA hydratase / long-chain 3-hydroxyacyl-CoA dehydrogenase: Hadha.
(19) (S)-3-Hydroxydodecanoyl-CoA <=> 2-trans-Dodecenoyl-CoA. (S)-3-Hydroxydodecanoyl-CoA <=> 2-trans-Dodecenoyl-CoA + H2O (R04170, EC 4.2.1.17). Catalysed by enoyl-CoA hydratase: Echs1; enoyl-CoA hydratase / long-chain 3-hydroxyacyl-CoA dehydrogenase: Hadha.
(20) 2-trans-Dodecenoyl-CoA => Lauroyl-CoA. Lauroyl-CoA + NADP+ <=> 2-trans-Dodecenoyl-CoA + NADPH + H+ (R03856, EC 1.3.1.38). Catalysed by mitochondrial enoyl-[acyl-carrier protein] reductase / trans-2-enoyl-CoA reductase: Mecr.
(21) Lauroyl-CoA + Acetyl-CoA => 3-Oxotetradecanoyl-CoA. Lauroyl-CoA + Acetyl-CoA <=> CoA + 3-Oxotetradecanoyl-CoA (R03858, EC 2.3.1.16). Catalysed by acetyl-CoA acyltransferase 2: Acaa2; acetyl-CoA acyltransferase: Hadhb.
(22) 3-Oxotetradecanoyl-CoA <=> (S)-3-Hydroxytetradecanoyl-CoA. (S)-3-Hydroxytetradecanoyl-CoA + NAD+ <=> 3-Oxotetradecanoyl-CoA + NADH (R04739, EC 1.1.1.211, 1.1.1.35). Catalysed by 3-hydroxyacyl-CoA dehydrogenase: Hadh; enoyl-CoA hydratase / long-chain 3-hydroxyacyl-CoA dehydrogenase: Hadha.
(23) (S)-3-Hydroxytetradecanoyl-CoA <=> trans-Tetradec-2-enoyl-CoA. (S)-3-Hydroxytetradecanoyl-CoA <=> trans-Tetradec-2-enoyl-CoA + H2O (R04740, EC 4.2.1.17). Catalysed by enoyl-CoA hydratase: Echs1; enoyl-CoA hydratase / long-chain 3-hydroxyacyl-CoA dehydrogenase: Hadha.
(24) trans-Tetradec-2-enoyl-CoA => Tetradecanoyl-CoA. Tetradecanoyl-CoA + NADP+ <=> trans-Tetradec-2-enoyl-CoA + NADPH + H+ (R03989, EC 1.3.1.38). Catalysed by mitochondrial enoyl-[acyl-carrier protein] reductase / trans-2-enoyl-CoA reductase: Mecr.
(25) Tetradecanoyl-CoA + Acetyl-CoA => 3-Oxopalmitoyl-CoA. Tetradecanoyl-CoA + Acetyl-CoA <=> CoA + 3-Oxopalmitoyl-CoA (R03991, EC 2.3.1.16). Catalysed by acetyl-CoA acyltransferase 2: Acaa2; acetyl-CoA acyltransferase: Hadhb.
(26) 3-Oxopalmitoyl-CoA <=> (S)-3-Hydroxyhexadecanoyl-CoA. (S)-3-Hydroxyhexadecanoyl-CoA + NAD+ <=> 3-Oxopalmitoyl-CoA + NADH + H+ (R04737, EC 1.1.1.211, 1.1.1.35). Catalysed by 3-hydroxyacyl-CoA dehydrogenase: Hadh; enoyl-CoA hydratase / long-chain 3-hydroxyacyl-CoA dehydrogenase: Hadha.
(27) (S)-3-Hydroxyhexadecanoyl-CoA <=> trans-Hexadec-2-enoyl-CoA. (S)-3-Hydroxyhexadecanoyl-CoA <=> trans-Hexadec-2-enoyl-CoA + H2O (R04738, EC 4.2.1.17). Catalysed by enoyl-CoA hydratase: Echs1; enoyl-CoA hydratase / long-chain 3-hydroxyacyl-CoA dehydrogenase: Hadha.
(28) trans-Hexadec-2-enoyl-CoA => Palmitoyl-CoA. Palmitoyl-CoA + NADP+ <=> trans-Hexadec-2-enoyl-CoA + NADPH + H+ (R01278, EC 1.3.1.38). Catalysed by mitochondrial enoyl-[acyl-carrier protein] reductase / trans-2-enoyl-CoA reductase: Mecr.

Further reactions
Palmitoyl-CoA => Hexadecanoic acid. Palmitoyl-CoA + H2O <=> CoA + Hexadecanoic acid (R01274, EC 3.1.2.2, 3.1.2.22). Catalysed by acyl-coenzyme A thioesterase 1/2/4: Acot1 (50559), Acot2 (192272), Acot3 (314304), Acot5 (503049), Acot4 (681337); palmitoyl-protein thioesterase: Ppt1 (29411), Ppt2 (54398); acyl-coenzyme A thioesterase 7: Acot7 (26759).
Malonyl-CoA + Very-long-chain acyl-CoA => Very-long-chain 3-oxoacyl-CoA. Very-long-chain acyl-CoA + Malonyl-CoA <=> Very-long-chain 3-oxoacyl-CoA + CO2 + CoA (R10825, EC 2.3.1.199). Catalysed by elongation of very long chain fatty acids protein 6: Elovl6 (171402); elongation of very long chain fatty acids protein 2: Elovl2 (498728); elongation of very long chain fatty acids protein 5: Elovl5 (171400); elongation of very long chain fatty acids protein 1: Elovl1 (679532); elongation of very long chain fatty acids protein 3: Elovl3 (309449); elongation of very long chain fatty acids protein 4: Elovl4 (315851); elongation of very long chain fatty acids protein 7: Elovl7 (361895).
Very-long-chain 3-oxoacyl-CoA => Very-long-chain (3R)-3-hydroxyacyl-CoA. Very-long-chain (3R)-3-hydroxyacyl-CoA + NADP+ <=> Very-long-chain 3-oxoacyl-CoA + NADPH + H+ (R10826, EC 1.1.1.330). Catalysed by 17beta-estradiol 17-dehydrogenase / very-long-chain 3-oxoacyl-CoA reductase: Hsd17b12 (84013).
Very-long-chain (3R)-3-hydroxyacyl-CoA => Very-long-chain trans-2,3-dehydroacyl-CoA. Very-long-chain (3R)-3-hydroxyacyl-CoA <=> Very-long-chain trans-2,3-dehydroacyl-CoA + H2O (R10827, EC 4.2.1.134). Catalysed by very-long-chain (3R)-3-hydroxyacyl-CoA dehydratase: Hacd1 (680115), Hacd4 (362540), Hacd3 (300783).
Very-long-chain trans-2,3-dehydroacyl-CoA => Long-chain acyl-CoA. Very-long-chain acyl-CoA + NADP+ <=> Very-long-chain trans-2,3-dehydroacyl-CoA + NADPH + H+ (R10828, EC 1.3.1.93). Catalysed by very-long-chain enoyl-CoA reductase: Tecr (191576), Tecrl2 (499018).
Long-chain acyl-CoA => Long-chain fatty acid. Long-chain acyl-CoA + H2O <=> Long-chain fatty acid + CoA (R09450, EC 3.1.2.2). Catalysed by acyl-coenzyme A thioesterase 1/2/4: Acot1, Acot2, Acot3, Acot5, Acot4; acyl-coenzyme A thioesterase THEM4: Them4 (361992); acyl-coenzyme A thioesterase 7: Acot7; acyl-coenzyme A thioesterase THEM5: Them5 (361993).

Compounds on the reference map, across all species
Acetyl-CoA; Acyl-CoA; Malonyl-CoA; Butanoyl-CoA; Palmitoyl-CoA; Fatty acid; Hexadecanoic acid; 3-Oxoacyl-CoA; 2,3-Dehydroacyl-CoA; Long-chain fatty acid; (3S)-3-Hydroxyacyl-CoA; trans-2,3-Dehydroacyl-CoA; Lauroyl-CoA; Octanoyl-CoA; Tetradecanoyl-CoA; Long-chain acyl-CoA; 2-trans-Dodecenoyl-CoA; (S)-3-Hydroxyhexadecanoyl-CoA; 3-Oxopalmitoyl-CoA; (S)-3-Hydroxytetradecanoyl-CoA; 3-Oxotetradecanoyl-CoA; (S)-3-Hydroxydodecanoyl-CoA; 3-Oxododecanoyl-CoA; (S)-Hydroxydecanoyl-CoA; 3-Oxodecanoyl-CoA; (S)-3-Hydroxyoctanoyl-CoA; 3-Oxooctanoyl-CoA; (S)-Hydroxyhexanoyl-CoA; 3-Oxohexanoyl-CoA; Hexanoyl-CoA; trans-Hex-2-enoyl-CoA; trans-Hexadec-2-enoyl-CoA; trans-Tetradec-2-enoyl-CoA; Decanoyl-CoA; trans-Dec-2-enoyl-CoA; trans-Oct-2-enoyl-CoA; Very-long-chain acyl-CoA; Very-long-chain 3-oxoacyl-CoA; Very-long-chain (3R)-3-hydroxyacyl-CoA; Very-long-chain trans-2,3-dehydroacyl-CoA

Modules complete in this genome
Fatty acid elongation in endoplasmic reticulum (M00415)
Fatty acid elongation in mitochondria (M00085)

Related pathways
Fatty acid degradation

References
Seubert W et al. On the mechanism of malonyl-CoA-independent fatty acid synthesis. I. The mechanism of elongation of long-chain fatty acids by acetyl-CoA. Biochim Biophys Acta 164:498-517 (1968) PMID:4387390
El-Fakhri M and Middleton B. The existence of an inner-membrane-bound, long acyl-chain-specific 3-hydroxyacyl-CoA dehydrogenase in mammalian mitochondria. Biochim Biophys Acta 713:270-9 (1982) PMID:7150615
Cassagne C et al. Biosynthesis of very long chain fatty acids in higher plants. Prog Lipid Res 33:55-69 (1994) PMID:8190743
Jakobsson A et al. Fatty acid elongases in mammals: their regulation and roles in metabolism. Prog Lipid Res 45:237-49 (2006) doi:10.1016/j.plipres.2006.01.004
Blacklock BJ and Jaworski JG. Substrate specificity of Arabidopsis 3-ketoacyl-CoA synthases. Biochem Biophys Res Commun 346:583-90 (2006) doi:10.1016/j.bbrc.2006.05.162
Shepherd T and Wynne Griffiths D. The effects of stress on plant cuticular waxes. New Phytol 171:469-99 (2006) doi:10.1111/j.1469-8137.2006.01826.x
Riezman H. The long and short of fatty acid synthesis. Cell 130:587-8 (2007) doi:10.1016/j.cell.2007.08.008
Raffaele S et al. Very long chain fatty acid and lipid signaling in the response of plants to pathogens. Plant Signal Behav 4:94-9 (2009) doi:10.4161/psb.4.2.7580
